MapMan bin: Cellular respiration > oxidative phosphorylation > NADH dehydrogenase complex > non-core modules > beta subcomplex > component NDUFB11
Species: Physcomitrium patens
Database: MapMan bin assignment (PLAZA 5.0)
Identifier: 2.4.1.4.2.9
Parent bin: Cellular respiration > oxidative phosphorylation > NADH dehydrogenase complex > non-core modules > beta subcomplex

Genes assigned to this bin (1):
- LOC112279998 (uncharacterized LOC112279998)
